Organism: Hoeflea marina. Proteins placed by automatic annotation (unreviewed entries).

Sub-pathway: phosphatidylethanolamine from CDP-diacylglycerol
Step 2 of 2: phosphatidylserine decarboxylase (EC 4.1.1.65). Genes: psd (DFR52_10424, A0A317PF30)
  a 1,2-diacyl-sn-glycero-3-phospho-L-serine + H(+) = a 1,2-diacyl-sn-glycero-3-phosphoethanolamine + CO2 [RHEA:20828]

Pathway: phosphatidylethanolamine biosynthesis (phospholipid metabolism) in Hoeflea marina.
